Acetoin degradation in Luteimicrobium subarcticum

Class: Ketone degradation. Proteins placed by automatic annotation (unreviewed entries).

Other members. Genes: CLV34_0879 (A0A2M8WVS5)
